One subsystem of EMBL GEMs Phoenicibacter massiliensis Marseille P3241, a genome-scale metabolic model of Phoenicibacter massiliensis Marseille P3241: 10 reactions and 6 genes.
The model file names no subsystems; reactions are grouped by the subsystem or pathway that their identifiers have in BiGG, VMH, KEGG or MetaCyc, so a group may be only a fragment of its pathway.

- Cys-Gly + H2O -> L-Cysteine + Glycine in the cytosol. Alanyl aminopeptidase (cys-gly) (EC 3.4.13.18), encoded by WP_079535216.1.
- O-Acetyl-L-serine + Reduced thioredoxin + Thiosulfate <-> Acetate + L-Cysteine + H+ + Sulfite + Oxidized thioredoxin in the cytosol. Cysteine synthase  Thiosulfate (EC 2.5.1.47, 2.5.1.49, 4.2.99.8), encoded by WP_079535146.1.
- L-Cysteine -> L-Alanine + Sulfur in the cytosol. Cysteine desulfurase, encoded by WP_079535763.1.
- H2O + Adenosine 3',5'-bisphosphate -> AMP + Phosphate in the cytosol. 3',5'-bisphosphate nucleotidase (EC 3.1.3.7), no gene assigned.
- ATP + GTP + H2O + Sulfate -> Adenosine 5'-phosphosulfate + GDP + Phosphate + Diphosphate in the cytosol. Sulfate adenyltransferase (EC 2.7.7.4), encoded by WP_079535498.1.
- Adenosine 5'-phosphosulfate + ATP -> ADP + H+ + 3'-Phosphoadenylyl sulfate in the cytosol. Adenylyl-sulfate kinase (EC 2.7.1.25), encoded by WP_079535856.1.
- Acetyl-CoA + L-Serine <-> O-Acetyl-L-serine + Coenzyme A in the cytosol. Serine O-acetyltransferase (EC 2.3.1.30), encoded by WP_079536810.1.
- O-Acetyl-L-serine + Hydrogen sulfide -> Acetate + L-Cysteine + H+ in the cytosol. Cysteine synthase (EC 2.5.1.65), encoded by WP_079535146.1.
- O-Acetyl-L-serine + Hydrogen sulfide -> Acetate + L-Cysteine in the cytosol. Cysteine synthase (EC 2.5.1.47, 2.5.1.65), encoded by WP_079535146.1.
- O-Acetyl-L-serine + Thiosulfate -> Acetate + S-Sulfo-L-cysteine in the cytosol. O-acetyl-L-serine sulfhydrylase (EC 2.5.1.47), encoded by WP_079535146.1.

Subsystem: Cysteine Metabolism